# Lysine biosynthesis - Edaphobacter paludis
KEGG pathway epl00300
Organism: Edaphobacter paludis (Prokaryotes > Bacteria > Acidobacteriota > Edaphobacter)
Derived from the reference map by orthology, which does not show that the pathway is active here.
Only part of this genome's gene assignments is listed here.
Class: Metabolism > Amino acid metabolism

Lysine biosynthesis, DAP aminotransferase pathway, aspartate => lysine (module M00527, partly present):
1) L-Aspartate => 4-Phospho-L-aspartate. ATP + L-Aspartate <=> ADP + 4-Phospho-L-aspartate (R00480, EC 2.7.2.4). Catalysed by aspartate kinase: lysC (P4G45_03310).
2) 4-Phospho-L-aspartate => L-Aspartate 4-semialdehyde. Reaction R02291.
3) L-Aspartate 4-semialdehyde => (2S,4S)-4-Hydroxy-2,3,4,5-tetrahydrodipicolinate. Reaction R10147.
4) (2S,4S)-4-Hydroxy-2,3,4,5-tetrahydrodipicolinate => 2,3,4,5-Tetrahydrodipicolinate. 2,3,4,5-Tetrahydrodipicolinate + NAD+ + H2O <=> (2S,4S)-4-Hydroxy-2,3,4,5-tetrahydrodipicolinate + NADH + H+ (R04198, EC 1.17.1.8). Catalysed by 4-hydroxy-tetrahydrodipicolinate reductase: dapB (P4G45_03305). Alternatively: 2,3,4,5-Tetrahydrodipicolinate + NADP+ + H2O <=> (2S,4S)-4-Hydroxy-2,3,4,5-tetrahydrodipicolinate + NADPH + H+ (R04199, EC 1.17.1.8). Catalysed by 4-hydroxy-tetrahydrodipicolinate reductase: dapB.
5) 2,3,4,5-Tetrahydrodipicolinate <=> LL-2,6-Diaminoheptanedioate. Reaction R07613.
6) LL-2,6-Diaminoheptanedioate <=> meso-2,6-Diaminoheptanedioate (R02735, EC 5.1.1.7). Catalysed by diaminopimelate epimerase: dapF (P4G45_13065).
7) meso-2,6-Diaminoheptanedioate => L-Lysine. meso-2,6-Diaminoheptanedioate <=> L-Lysine + CO2 (R00451, EC 4.1.1.20). Catalysed by diaminopimelate decarboxylase: lysA (P4G45_11255).

Further reactions:
* meso-2,6-Diaminoheptanedioate => UDP-N-acetylmuramoyl-L-alanyl-gamma-D-glutamyl-meso-2,6-diaminopimelate. ATP + UDP-N-acetylmuramoyl-L-alanyl-D-glutamate + meso-2,6-Diaminoheptanedioate <=> ADP + Orthophosphate + UDP-N-acetylmuramoyl-L-alanyl-gamma-D-glutamyl-meso-2,6-diaminopimelate (R02788, EC 6.3.2.13). Catalysed by UDP-N-acetylmuramoyl-L-alanyl-D-glutamate--2,6-diaminopimelate ligase: P4G45_03995.
* UDP-N-acetylmuramoyl-L-alanyl-gamma-D-glutamyl-meso-2,6-diaminopimelate => UDP-N-acetylmuramoyl-L-alanyl-D-glutamyl-6-carboxy-L-lysyl-D-alanyl-D-alanine. ATP + UDP-N-acetylmuramoyl-L-alanyl-gamma-D-glutamyl-meso-2,6-diaminopimelate + D-Alanyl-D-alanine <=> ADP + Orthophosphate + UDP-N-acetylmuramoyl-L-alanyl-D-glutamyl-6-carboxy-L-lysyl-D-alanyl-D-alanine (R04617, EC 6.3.2.10). Catalysed by UDP-N-acetylmuramoyl-tripeptide--D-alanyl-D-alanine ligase: murF (P4G45_04000).
